Transport in Pelagibacterium halotolerans B2
Subsystem of EMBL GEMs Pelagibacterium halotolerans B2, a genome-scale metabolic model of Pelagibacterium halotolerans B2. It holds 73 reactions and 93 genes.
The model file names no subsystems; reactions are grouped by the subsystem or pathway that their identifiers have in BiGG, VMH, KEGG or MetaCyc, so a group may be only a fragment of its pathway.

1. 2 Phosphoglycolate transport inout via proton symport
   H+ [extracellular space] + 2-Phosphoglycolate [extracellular space] ⇌ 2-Phosphoglycolate [cytosol] + H+ [cytosol]

2. 3  AMP transport inout via proton symport
   3'-AMP [extracellular space] + H+ [extracellular space] ⇌ H+ [cytosol] + 3'-AMP [cytosol]

3. 3  CMP transport in via proton symport
   3'-cmp [extracellular space] + H+ [extracellular space] ⇌ H+ [cytosol] + 3'-cmp [cytosol]

4. Guanosine 3  phsophate transport inout via proton symport
   3'-GMP [extracellular space] + H+ [extracellular space] ⇌ H+ [cytosol] + 3'-GMP [cytosol]

5. 3  UMP transport in via proton symport
   3'-UMP [extracellular space] + H+ [extracellular space] ⇌ H+ [cytosol] + 3'-UMP [cytosol]

6. 4 aminobenzoate extracellular to cytosol
   4-Aminobenzoate [extracellular space] ⇌ 4-Aminobenzoate [cytosol]

7. L-alanine transport via ABC system
   ATP [cytosol] + H2O [cytosol] + L-Alanine [extracellular space] → ADP [cytosol] + L-Alanine [cytosol] + H+ [cytosol] + Phosphate [cytosol]
   Genes: (WP_014129315.1 and WP_014132202.1 and WP_014132778.1 and WP_014132857.1 and WP_014132860.1) or (WP_014130362.1 and WP_014130365.1 and WP_014132679.1 and WP_014132860.1 and WP_083823876.1)

8. L-arabinose transport via ABC system, EC 3.6.3.17
   ATP [cytosol] + H2O [cytosol] + L-Arabinose [extracellular space] → ADP [cytosol] + L-Arabinose [cytosol] + H+ [cytosol] + Phosphate [cytosol]
   Genes: WP_014130166.1

9. L-arabinose transport via proton symport
   L-Arabinose [extracellular space] + H+ [extracellular space] ⇌ L-Arabinose [cytosol] + H+ [cytosol]
   Genes: WP_083824186.1

10. L asparagine reversible transport via proton symport
   L-Asparagine [extracellular space] + H+ [extracellular space] ⇌ L-Asparagine [cytosol] + H+ [cytosol]

11. Cadmium transport out via ABC system, EC 3.6.3.46
   ATP [cytosol] + Cadmium [cytosol] + H2O [cytosol] → ADP [cytosol] + H+ [cytosol] + Phosphate [cytosol] + Cadmium [extracellular space]
   Genes: WP_014129302.1

12. Oligo-cellulose (6) transport via ABC system
   ATP [cytosol] + H2O [cytosol] + Cellulose (n=6 repeating units) [extracellular space] → ADP [cytosol] + H+ [cytosol] + Phosphate [cytosol] + Cellulose (n=6 repeating units) [cytosol]

13. Choline transport via ABC system
   ATP [cytosol] + H2O [cytosol] + Choline [extracellular space] → ADP [cytosol] + Choline [cytosol] + H+ [cytosol] + Phosphate [cytosol]
   Genes: WP_014131437.1 and WP_014131438.1 and WP_014131439.1 and WP_014131440.1

14. Choline sulfate transport in via ABC system
   ATP [cytosol] + H2O [cytosol] + Choline sulfate [extracellular space] → ADP [cytosol] + H+ [cytosol] + Phosphate [cytosol] + Choline sulfate [cytosol]

15. Citrate transport in via Ni complex
   Citrate [extracellular space] + H+ [extracellular space] + Nickel [extracellular space] → Citrate [cytosol] + H+ [cytosol] + Nickel [cytosol]

16. Citrate transport in via Co complex
   Citrate [extracellular space] + Co2+ [extracellular space] + H+ [extracellular space] → Citrate [cytosol] + Co2+ [cytosol] + H+ [cytosol]

17. Copper export via ATPase, EC 3.6.3.4
   ATP [cytosol] + Cu2+ [cytosol] + H2O [cytosol] → ADP [cytosol] + H+ [cytosol] + Phosphate [cytosol] + Cu2+ [extracellular space]
   Genes: WP_014133000.1 or WP_083824283.1

18. Diacetyl transport out via proton antiport
   H+ [extracellular space] + Diacetyl [cytosol] → H+ [cytosol] + Diacetyl [extracellular space]

19. D-alanine transport via proton symport
   D-Alanine [extracellular space] + H+ [extracellular space] ⇌ D-Alanine [cytosol] + H+ [cytosol]
   Genes: WP_014129855.1

20. Dextrin transport in via proton symport
   H+ [extracellular space] + Dextrin [extracellular space] → H+ [cytosol] + Dextrin [cytosol]

21. Dihydroxyacetone transport via facilitated diffusion
   Dihydroxyacetone [extracellular space] ⇌ Dihydroxyacetone [cytosol]

22. D-serine transport via proton symport
   H+ [extracellular space] + D-Serine [extracellular space] ⇌ H+ [cytosol] + D-Serine [cytosol]
   Genes: WP_014129855.1

23. 1-deoxy-d-xyluose transport
   1-deoxy-D-xylulose [extracellular space] ⇌ 1-deoxy-D-xylulose [periplasm]

24. Iron (II) transport via ABC system
   ATP [cytosol] + H2O [cytosol] + Fe2+ [extracellular space] → ADP [cytosol] + Fe2+ [cytosol] + H+ [cytosol] + Phosphate [cytosol]
   Genes: WP_014132299.1

25. Iron  III  dicitrate transport via ABC system
   ATP [cytosol] + H2O [cytosol] + 2 Citrate [extracellular space] + Fe3+ [extracellular space] → ADP [cytosol] + 2 Citrate [cytosol] + Fe3+ [cytosol] + H+ [cytosol] + Phosphate [cytosol]
   Genes: WP_014131151.1 and WP_014131153.1 and WP_014131511.1

26. Folate transport via proton simport
   H+ [extracellular space] + Folate [extracellular space] ⇌ H+ [cytosol] + Folate [cytosol]

27. D-fructose transport via PEP:Pyr PTS
   Phosphoenolpyruvate [cytosol] + D-Fructose [extracellular space] → D-Fructose 1-phosphate [cytosol] + Pyruvate [cytosol]
   Genes: WP_014132587.1 or (WP_014132039.1 and WP_014132587.1 and WP_014132637.1)

28. D-galactonate transport via proton symport, reversible
   D-Galactonate [extracellular space] + H+ [extracellular space] ⇌ D-Galactonate [cytosol] + H+ [cytosol]

29. D galactose transport in via proton symport
   D-Galactose [extracellular space] + H+ [extracellular space] → D-Galactose [cytosol] + H+ [cytosol]
   Genes: WP_014130121.1

30. D-glucose transport via ABC system, EC 3.6.3.17
   ATP [cytosol] + H2O [cytosol] + D-Glucose [extracellular space] → ADP [cytosol] + D-Glucose [cytosol] + H+ [cytosol] + Phosphate [cytosol]
   Genes: WP_014130018.1 and WP_014130394.1 and WP_014130439.1

31. L-glutamine transport via ABC system, EC 3.6.3.21
   ATP [cytosol] + H2O [cytosol] + L-Glutamine [extracellular space] → ADP [cytosol] + L-Glutamine [cytosol] + H+ [cytosol] + Phosphate [cytosol]
   Genes: (WP_014129427.1 and WP_014130932.1 and WP_014131519.1) or (WP_014131518.1 and WP_014131519.1 and WP_014131907.1)

32. L-glutamate transport via ABC system, EC 3.6.3.21
   ATP [cytosol] + H2O [cytosol] + L-Glutamate [extracellular space] → ADP [cytosol] + L-Glutamate [cytosol] + H+ [cytosol] + Phosphate [cytosol]
   Genes: WP_014129428.1 and WP_014130932.1

33. L glutamate transport via proton symport  reversible
   L-Glutamate [extracellular space] + H+ [extracellular space] ⇌ L-Glutamate [cytosol] + H+ [cytosol]
   Genes: WP_014131566.1

34. Glucan transport via ATP transporter
   ATP [cytosol] + H2O [cytosol] + Beta-1,3/1,4-glucan (Barley, n=6, Glc beta1->3,4 Glc) [extracellular space] → ADP [cytosol] + H+ [cytosol] + Phosphate [cytosol] + Beta-1,3/1,4-glucan (Barley, n=6, Glc beta1->3,4 Glc) [cytosol]

35. Glucan transport via ATP transporter
   ATP [cytosol] + H2O [cytosol] + Beta-1,3/1,4-glucan (Barley, n=4, Glc beta1->3,4 Glc) [extracellular space] → ADP [cytosol] + H+ [cytosol] + Phosphate [cytosol] + Beta-1,3/1,4-glucan (Barley, n=4, Glc beta1->3,4 Glc) [cytosol]

36. Na+/glutamate symport
   L-Glutamate [extracellular space] + Sodium [extracellular space] → L-Glutamate [cytosol] + Sodium [cytosol]
   Genes: WP_014131566.1

37. Glycine transport via ABC system
   ATP [cytosol] + H2O [cytosol] + Glycine [periplasm] → ADP [cytosol] + Glycine [cytosol] + H+ [cytosol] + Phosphate [cytosol]
   Genes: WP_014130459.1 and WP_014130460.1 and WP_014130461.1 and WP_041528617.1

38. Glycine betaine transport via ABC system
   ATP [cytosol] + H2O [cytosol] + Glycine betaine [extracellular space] → ADP [cytosol] + Glycine betaine [cytosol] + H+ [cytosol] + Phosphate [cytosol]
   Genes: WP_014131437.1 and WP_014131438.1 and WP_014131439.1 and WP_014131440.1

39. Glycine betaine transport via proton symport, reversible
   Glycine betaine [extracellular space] + H+ [extracellular space] ⇌ Glycine betaine [cytosol] + H+ [cytosol]
   Genes: WP_014130939.1

40. Sn-Glycerol 3-phosphate transport via ABC system, EC 3.6.3.20
   ATP [cytosol] + H2O [cytosol] + Glycerol 3-phosphate [extracellular space] → ADP [cytosol] + Glycerol 3-phosphate [cytosol] + H+ [cytosol] + Phosphate [cytosol]
   Genes: (WP_014131910.1 and WP_014131912.1 and WP_041528808.1) or (WP_014129378.1 and WP_014131911.1 and WP_014131913.1 and WP_014132226.1) or (WP_014132228.1 and WP_014132657.1 and WP_014132658.1 and WP_014132659.1)

41. Mercury transport
   Hg2+ [extracellular space] ⇌ Hg2+ [cytosol]

42. L-histidine transport via ABC system, EC 3.6.3.21
   ATP [cytosol] + H2O [cytosol] + L-Histidine [extracellular space] → ADP [cytosol] + H+ [cytosol] + L-Histidine [cytosol] + Phosphate [cytosol]
   Genes: WP_014131428.1 and WP_014131429.1 and WP_014131430.1 and WP_014131431.1

43. L-isoleucine transport via ABC system
   ATP [cytosol] + H2O [cytosol] + L-Isoleucine [extracellular space] → ADP [cytosol] + H+ [cytosol] + L-Isoleucine [cytosol] + Phosphate [cytosol]
   Genes: (WP_014129315.1 and WP_014132202.1 and WP_014132778.1 and WP_014132857.1 and WP_014132860.1) or (WP_014130362.1 and WP_014130365.1 and WP_014132679.1 and WP_014132860.1 and WP_083823876.1)

44. Lactose transport via ABC system (import)
   ATP [cytosol] + H2O [cytosol] + Lactose [extracellular space] → ADP [cytosol] + H+ [cytosol] + Lactose [cytosol] + Phosphate [cytosol]
   Genes: (WP_014130168.1 and WP_014132225.1 and WP_014132226.1) or (WP_014132154.1 and WP_014132156.1 and WP_014132157.1)

45. L-leucine transport via ABC system
   ATP [cytosol] + H2O [cytosol] + L-Leucine [extracellular space] → ADP [cytosol] + H+ [cytosol] + L-Leucine [cytosol] + Phosphate [cytosol]
   Genes: (WP_014129315.1 and WP_014132202.1 and WP_014132778.1 and WP_014132857.1 and WP_014132860.1) or (WP_014130362.1 and WP_014130365.1 and WP_014132679.1 and WP_014132860.1 and WP_083823876.1)

46. Laminoribiose transport via ABC-transporter
   ATP [cytosol] + H2O [cytosol] + Laminaribiose [extracellular space] → ADP [cytosol] + H+ [cytosol] + Phosphate [cytosol] + Laminaribiose [cytosol]

47. L lysine transport out via proton antiport reversible
   L-Lysine [cytosol] + H+ [extracellular space] → H+ [cytosol] + L-Lysine [extracellular space]
   Genes: WP_014130652.1

48. Maltose transport via ABC system, EC 3.6.3.19
   ATP [cytosol] + H2O [cytosol] + Maltose [extracellular space] → ADP [cytosol] + H+ [cytosol] + Maltose [cytosol] + Phosphate [cytosol]
   Genes: WP_014130018.1 and WP_014130394.1 and WP_014130439.1

49. MALTHPabc
   ATP [cytosol] + H2O [cytosol] + Maltoheptaose [extracellular space] → ADP [cytosol] + H+ [cytosol] + Maltoheptaose [cytosol] + Phosphate [cytosol]
   Genes: WP_014130018.1 and WP_014130394.1 and WP_014130439.1

50. Malate transport via diffusion (periplasm to cytosol)
   H+ [periplasm] + L-Malate [periplasm] ⇌ H+ [cytosol] + L-Malate [cytosol]

51. MAN6P transport inout via proton symport
   H+ [extracellular space] + D-Mannose 6-phosphate [extracellular space] ⇌ H+ [cytosol] + D-Mannose 6-phosphate [cytosol]

52. Mannotetraose transport via ABC transporter
   ATP [cytosol] + H2O [cytosol] + Mannotetraose [extracellular space] → ADP [cytosol] + H+ [cytosol] + Phosphate [cytosol] + Mannotetraose [cytosol]

53. Magnesium transport in/out via permease (no H+)
   Magnesium [extracellular space] → Magnesium [cytosol]
   Genes: WP_014130792.1

54. Manganese transport via ABC system, EC 3.6.3.35
   ATP [cytosol] + H2O [cytosol] + Mn2+ [extracellular space] → ADP [cytosol] + H+ [cytosol] + Mn2+ [cytosol] + Phosphate [cytosol]
   Genes: WP_014131470.1 and WP_014131471.1 and WP_014131472.1 and WP_014131473.1

55. Ammonia ireversible transport (periplasm)
   H+ [periplasm] + Ammonium [periplasm] → H+ [cytosol] + Ammonium [cytosol]
   Genes: WP_014132445.1

56. Octadecanoate transport via proton symport
   H+ [periplasm] + Octadecanoate (n-C18:0) [periplasm] → H+ [cytosol] + Octadecanoate (n-C18:0) [cytosol]

57. Octadecenoate transport via proton symport
   H+ [periplasm] + Octadecenoate (n-C18:1) [periplasm] → H+ [cytosol] + Octadecenoate (n-C18:1) [cytosol]

58. Phosphate transport via ABC system, EC 3.6.3.27
   ATP [cytosol] + H2O [cytosol] + Phosphate [extracellular space] → ADP [cytosol] + H+ [cytosol] + 2 Phosphate [cytosol]
   Genes: WP_050811618.1

59. L-proline transport via ABC system
   ATP [cytosol] + H2O [cytosol] + L-Proline [extracellular space] → ADP [cytosol] + H+ [cytosol] + Phosphate [cytosol] + L-Proline [cytosol]
   Genes: WP_014129523.1 and WP_014129524.1 and WP_014129525.1

60. Putrescine transport via ABC system, EC 3.6.3.31
   ATP [cytosol] + H2O [cytosol] + Putrescine [extracellular space] → ADP [cytosol] + H+ [cytosol] + Phosphate [cytosol] + Putrescine [cytosol]
   Genes: WP_014132016.1 and WP_014132017.1 and WP_014132018.1 and WP_014132019.1

61. D-ribose transport via ABC system, EC 3.6.3.17
   ATP [cytosol] + H2O [cytosol] + D-Ribose [extracellular space] → ADP [cytosol] + H+ [cytosol] + Phosphate [cytosol] + D-Ribose [cytosol]
   Genes: (WP_014130018.1 and WP_014130394.1 and WP_014130439.1) or (WP_014129860.1 and WP_014129861.1 and WP_014129862.1 and WP_014129863.1)

62. Sulfate transport in via proton symport
   H+ [extracellular space] + Sulfate [extracellular space] → H+ [cytosol] + Sulfate [cytosol]
   Genes: WP_014130109.1 or WP_014130936.1

63. Sulfur diffusion
   Sulfur [extracellular space] ⇌ Sulfur [cytosol]
   Genes: none (spontaneous)

64. Sucrose ABC transporter (periplasm)
   ATP [cytosol] + H2O [cytosol] + Sucrose [periplasm] → ADP [cytosol] + H+ [cytosol] + Phosphate [cytosol] + Sucrose [cytosol]
   Genes: WP_014129626.1 and WP_014129627.1 and WP_014129628.1 and WP_014130447.1

65. Sulfate transport via ABC system, EC 3.6.3.25
   ATP [cytosol] + H2O [cytosol] + Sulfate [extracellular space] → ADP [cytosol] + H+ [cytosol] + Phosphate [cytosol] + Sulfate [cytosol]
   Genes: WP_014130109.1

66. Thiamine transport via ABC system
   ATP [cytosol] + H2O [cytosol] + Thiamin [extracellular space] → ADP [cytosol] + H+ [cytosol] + Phosphate [cytosol] + Thiamin [cytosol]
   Genes: WP_014131584.1 and WP_014131585.1 and WP_041529374.1

67. Trehalose  transport via ABC system
   ATP [cytosol] + H2O [cytosol] + Trehalose [extracellular space] → ADP [cytosol] + H+ [cytosol] + Phosphate [cytosol] + Trehalose [cytosol]
   Genes: WP_014130018.1 and WP_014130394.1 and WP_014130439.1

68. Thiosulfate transport via ABC system, EC 3.6.3.25
   ATP [cytosol] + H2O [cytosol] + Thiosulfate [extracellular space] → ADP [cytosol] + H+ [cytosol] + Phosphate [cytosol] + Thiosulfate [cytosol]
   Genes: WP_014130109.1

69. Tetradecanoate transport via proton symport
   H+ [periplasm] + Tetradecanoate (n-C14:0) [periplasm] → H+ [cytosol] + Tetradecanoate (n-C14:0) [cytosol]

70. L-valine transport via ABC system
   ATP [cytosol] + H2O [cytosol] + L-Valine [extracellular space] → ADP [cytosol] + H+ [cytosol] + Phosphate [cytosol] + L-Valine [cytosol]
   Genes: (WP_014129315.1 and WP_014132202.1 and WP_014132778.1 and WP_014132857.1 and WP_014132860.1) or (WP_014130362.1 and WP_014130365.1 and WP_014132679.1 and WP_014132860.1 and WP_083823876.1)

71. Xylotriose ABC transport
   ATP [cytosol] + H2O [cytosol] + Xylotriose [extracellular space] → ADP [cytosol] + H+ [cytosol] + Phosphate [cytosol] + Xylotriose [cytosol]

72. D-xylose transport via ABC system
   ATP [cytosol] + H2O [cytosol] + D-Xylose [extracellular space] → ADP [cytosol] + H+ [cytosol] + Phosphate [cytosol] + D-Xylose [cytosol]
   Genes: (WP_014129410.1 and WP_014129412.1 and WP_014130908.1) or (WP_014130018.1 and WP_014130394.1 and WP_014130439.1)

73. Xylobiose ABC transport
   ATP [cytosol] + H2O [cytosol] + Xylobiose [extracellular space] → ADP [cytosol] + H+ [cytosol] + Phosphate [cytosol] + Xylobiose [cytosol]

Genes: WP_014129315.1, WP_014132202.1, WP_014132778.1, WP_014132857.1, WP_014132860.1, WP_014130362.1, WP_014130365.1, WP_014132679.1, WP_083823876.1, WP_014130166.1, WP_083824186.1, WP_014129302.1, WP_014131437.1, WP_014131438.1, WP_014131439.1, WP_014131440.1, WP_014133000.1, WP_083824283.1, WP_014129855.1, WP_014132299.1, WP_014131151.1, WP_014131153.1, WP_014131511.1, WP_014132587.1, WP_014132039.1, WP_014132637.1, WP_014130121.1, WP_014130018.1, WP_014130394.1, WP_014130439.1, WP_014129427.1, WP_014130932.1, WP_014131519.1, WP_014131518.1, WP_014131907.1, WP_014129428.1, WP_014131566.1, WP_014130459.1, WP_014130460.1, WP_014130461.1, WP_041528617.1, WP_014130939.1, WP_014131910.1, WP_014131912.1, WP_041528808.1, WP_014129378.1, WP_014131911.1, WP_014131913.1, WP_014132226.1, WP_014132228.1, WP_014132657.1, WP_014132658.1, WP_014132659.1, WP_014131428.1, WP_014131429.1, WP_014131430.1, WP_014131431.1, WP_014130168.1, WP_014132225.1, WP_014132154.1, WP_014132156.1, WP_014132157.1, WP_014130652.1, WP_014130792.1, WP_014131470.1, WP_014131471.1, WP_014131472.1, WP_014131473.1, WP_014132445.1, WP_050811618.1, WP_014129523.1, WP_014129524.1, WP_014129525.1, WP_014132016.1, WP_014132017.1, WP_014132018.1, WP_014132019.1, WP_014129860.1, WP_014129861.1, WP_014129862.1, WP_014129863.1, WP_014130109.1, WP_014130936.1, WP_014129626.1, WP_014129627.1, WP_014129628.1, WP_014130447.1, WP_014131584.1, WP_014131585.1, WP_041529374.1, WP_014129410.1, WP_014129412.1, WP_014130908.1